Organism: Roseivivax halotolerans. Proteins placed by automatic annotation (unreviewed entries).

Sub-pathway: S-adenosyl-L-methionine from L-methionine
Step 1 of 1: methionine adenosyltransferase (EC 2.5.1.6). Genes: metK (SAMN05421853_11717, A0A1I6ABJ7)
  L-methionine + ATP + H2O = S-adenosyl-L-methionine + phosphate + diphosphate [RHEA:21080]

Pathway: S-adenosyl-L-methionine biosynthesis (amino-acid biosynthesis) in Roseivivax halotolerans.
